# Lus10011346.g targets

Organism: Linum usitatissimum
Source: PlantRegMap
Method: promoter scan with the factor's binding motif, no further support

Genes with the motif in their promoter (715):
Lus10033344.g, Lus10038169.g, Lus10039245.g, Lus10007966.g, Lus10035644.g, Lus10034989.g, Lus10042033.g, Lus10015173.g, Lus10043134.g, Lus10029803.g, Lus10013496.g, Lus10022009.g, Lus10024440.g, Lus10035481.g, Lus10018711.g, Lus10015398.g, Lus10016833.g, Lus10018327.g, Lus10014907.g, Lus10035793.g, Lus10011402.g, Lus10011839.g, Lus10002705.g, Lus10000116.g, Lus10020448.g,
Lus10042790.g, Lus10018823.g, Lus10006449.g, Lus10029278.g, Lus10027230.g, Lus10007102.g, Lus10011382.g, Lus10025749.g, Lus10014176.g, Lus10024265.g, Lus10038532.g, Lus10030162.g, Lus10004043.g, Lus10039666.g, Lus10035188.g, Lus10017988.g, Lus10036760.g, Lus10010900.g, Lus10014338.g, Lus10030388.g, Lus10005334.g, Lus10021219.g, Lus10017126.g, Lus10035567.g, Lus10007236.g,
Lus10016454.g, Lus10041120.g, Lus10035197.g, Lus10001132.g, Lus10023417.g, Lus10018330.g, Lus10019239.g, Lus10032697.g, Lus10009028.g, Lus10003127.g, Lus10017798.g, Lus10036333.g, Lus10023879.g, Lus10042545.g, Lus10004271.g, Lus10018886.g, Lus10040620.g, Lus10029409.g, Lus10010865.g, Lus10008308.g, Lus10002994.g, Lus10020834.g, Lus10015041.g, Lus10020860.g, Lus10014791.g,
Lus10004892.g, Lus10014933.g, Lus10010138.g, Lus10016957.g, Lus10007247.g, Lus10000905.g, Lus10004273.g, Lus10040170.g, Lus10000621.g, Lus10022177.g, Lus10039813.g, Lus10040672.g, Lus10040582.g, Lus10017412.g, Lus10017567.g, Lus10005755.g, Lus10020135.g, Lus10030470.g, Lus10026205.g, Lus10038298.g, Lus10035184.g, Lus10026785.g, Lus10034146.g, Lus10002860.g, Lus10014031.g,
Lus10028488.g, Lus10024230.g, Lus10001922.g, Lus10006690.g, Lus10005063.g, Lus10026681.g, Lus10036024.g, Lus10009376.g, Lus10029013.g, Lus10015475.g, Lus10027721.g, Lus10033511.g, Lus10039375.g, Lus10005214.g, Lus10004205.g, Lus10015386.g, Lus10005424.g, Lus10030809.g, Lus10021017.g, Lus10027633.g, Lus10007990.g, Lus10037444.g, Lus10027011.g, Lus10031885.g, Lus10003100.g,
Lus10023375.g, Lus10030720.g, Lus10017660.g, Lus10007913.g, Lus10034444.g, Lus10009025.g, Lus10043450.g, Lus10029112.g, Lus10006253.g, Lus10005671.g, Lus10028708.g, Lus10009609.g, Lus10030677.g, Lus10013012.g, Lus10037859.g, Lus10020222.g, Lus10024358.g, Lus10020886.g, Lus10035196.g, Lus10006421.g, Lus10042549.g, Lus10018317.g, Lus10041175.g, Lus10024692.g, Lus10036926.g,
Lus10041718.g, Lus10030578.g, Lus10025994.g, Lus10033206.g, Lus10024722.g, Lus10019498.g, Lus10005670.g, Lus10022777.g, Lus10005016.g, Lus10016339.g, Lus10012704.g, Lus10015237.g, Lus10041680.g, Lus10037324.g, Lus10014860.g, Lus10013404.g, Lus10012230.g, Lus10000503.g, Lus10013309.g, Lus10027852.g, Lus10004112.g, Lus10025368.g, Lus10038259.g, Lus10006179.g, Lus10020422.g,
Lus10034659.g, Lus10035490.g, Lus10009968.g, Lus10021921.g, Lus10041539.g, Lus10012240.g, Lus10030458.g, Lus10000193.g, Lus10012625.g, Lus10042375.g, Lus10003927.g, Lus10018547.g, Lus10007038.g, Lus10010948.g, Lus10031374.g, Lus10041419.g, Lus10037143.g, Lus10042171.g, Lus10005736.g, Lus10016887.g, Lus10032026.g, Lus10035135.g, Lus10037245.g, Lus10030847.g, Lus10036788.g,
Lus10011954.g, Lus10023917.g, Lus10034224.g, Lus10028433.g, Lus10009900.g, Lus10007403.g, Lus10030422.g, Lus10009339.g, Lus10032317.g, Lus10001250.g, Lus10028210.g, Lus10026547.g, Lus10019107.g, Lus10014142.g, Lus10035932.g, Lus10040261.g, Lus10016549.g, Lus10037531.g, Lus10006049.g, Lus10026231.g, Lus10040058.g, Lus10039776.g, Lus10000371.g, Lus10042662.g, Lus10025841.g,
Lus10022447.g, Lus10007613.g, Lus10040985.g, Lus10002348.g, Lus10034870.g, Lus10010654.g, Lus10014414.g, Lus10021045.g, Lus10018806.g, Lus10010789.g, Lus10020033.g, Lus10021280.g, Lus10000731.g, Lus10039481.g, Lus10001667.g, Lus10009912.g, Lus10002016.g, Lus10036220.g, Lus10018517.g, Lus10011525.g, Lus10014963.g, Lus10008616.g, Lus10033661.g, Lus10038668.g, Lus10042256.g,
Lus10023570.g, Lus10037800.g, Lus10011334.g, Lus10042216.g, Lus10008509.g, Lus10042644.g, Lus10008851.g, Lus10001865.g, Lus10032450.g, Lus10017123.g, Lus10006953.g, Lus10038676.g, Lus10017873.g, Lus10037988.g, Lus10037004.g, Lus10030594.g, Lus10032387.g, Lus10014815.g, Lus10014389.g, Lus10007094.g, Lus10002090.g, Lus10012873.g, Lus10007034.g, Lus10002321.g, Lus10035921.g,
Lus10032765.g, Lus10024609.g, Lus10009662.g, Lus10041545.g, Lus10013043.g, Lus10025553.g, Lus10036929.g, Lus10027944.g, Lus10008085.g, Lus10039781.g, Lus10010285.g, Lus10031849.g, Lus10027835.g, Lus10016626.g, Lus10019545.g, Lus10020824.g, Lus10037781.g, Lus10004694.g, Lus10040299.g, Lus10002917.g, Lus10006001.g, Lus10030471.g, Lus10025975.g, Lus10033131.g, Lus10040923.g,
Lus10024361.g, Lus10007276.g, Lus10004180.g, Lus10029910.g, Lus10035447.g, Lus10036337.g, Lus10020238.g, Lus10036725.g, Lus10012880.g, Lus10006460.g, Lus10008598.g, Lus10032517.g, Lus10020725.g, Lus10001201.g, Lus10010608.g, Lus10007672.g, Lus10000686.g, Lus10020866.g, Lus10030916.g, Lus10012593.g, Lus10004096.g, Lus10016999.g, Lus10013612.g, Lus10026998.g, Lus10012817.g,
Lus10021588.g, Lus10029619.g, Lus10041862.g, Lus10019660.g, Lus10022240.g, Lus10011671.g, Lus10007749.g, Lus10034538.g, Lus10016805.g, Lus10014221.g, Lus10015802.g, Lus10021047.g, Lus10027312.g, Lus10036003.g, Lus10015149.g, Lus10009610.g, Lus10031378.g, Lus10025248.g, Lus10004000.g, Lus10011407.g, Lus10001634.g, Lus10029194.g, Lus10001805.g, Lus10020586.g, Lus10000408.g,
Lus10036126.g, Lus10029393.g, Lus10010443.g, Lus10014776.g, Lus10004326.g, Lus10006617.g, Lus10019440.g, Lus10039512.g, Lus10036605.g, Lus10037391.g, Lus10036396.g, Lus10000440.g, Lus10019998.g, Lus10027736.g, Lus10043296.g, Lus10033660.g, Lus10013352.g, Lus10007910.g, Lus10022274.g, Lus10020126.g, Lus10008887.g, Lus10032014.g, Lus10036208.g, Lus10016459.g, Lus10040727.g,
Lus10011591.g, Lus10037463.g, Lus10007050.g, Lus10028441.g, Lus10027113.g, Lus10005040.g, Lus10025842.g, Lus10002413.g, Lus10025719.g, Lus10016743.g, Lus10023073.g, Lus10040704.g, Lus10023521.g, Lus10029152.g, Lus10034953.g, Lus10031094.g, Lus10006129.g, Lus10037683.g, Lus10000699.g, Lus10039866.g, Lus10023416.g, Lus10010274.g, Lus10041733.g, Lus10015527.g, Lus10023440.g,
Lus10026377.g, Lus10037850.g, Lus10025730.g, Lus10008795.g, Lus10036178.g, Lus10043284.g, Lus10042709.g, Lus10027582.g, Lus10025617.g, Lus10022543.g, Lus10038003.g, Lus10022547.g, Lus10028067.g, Lus10030811.g, Lus10040626.g, Lus10017064.g, Lus10011125.g, Lus10029674.g, Lus10015477.g, Lus10023449.g, Lus10027538.g, Lus10011662.g, Lus10013218.g, Lus10033852.g, Lus10031280.g,
Lus10033064.g, Lus10007023.g, Lus10011091.g, Lus10001502.g, Lus10040719.g, Lus10035495.g, Lus10028581.g, Lus10037057.g, Lus10028711.g, Lus10005436.g, Lus10042686.g, Lus10027797.g, Lus10006441.g, Lus10030851.g, Lus10038488.g, Lus10043198.g, Lus10025867.g, Lus10008666.g, Lus10019930.g, Lus10029082.g, Lus10000717.g, Lus10036730.g, Lus10037752.g, Lus10012655.g, Lus10030221.g,
Lus10024414.g, Lus10001151.g, Lus10008161.g, Lus10010521.g, Lus10037818.g, Lus10016555.g, Lus10027952.g, Lus10030700.g, Lus10029119.g, Lus10022792.g, Lus10037134.g, Lus10038918.g, Lus10030895.g, Lus10039616.g, Lus10029975.g, Lus10002296.g, Lus10003420.g, Lus10040673.g, Lus10004154.g, Lus10038942.g, Lus10020894.g, Lus10042340.g, Lus10037200.g, Lus10030633.g, Lus10029533.g,
Lus10039687.g, Lus10009663.g, Lus10022434.g, Lus10025464.g, Lus10025192.g, Lus10017734.g, Lus10022203.g, Lus10015086.g, Lus10029832.g, Lus10008099.g, Lus10013286.g, Lus10040046.g, Lus10030572.g, Lus10020641.g, Lus10007638.g, Lus10004893.g, Lus10009992.g, Lus10024438.g, Lus10032247.g, Lus10000191.g, Lus10000842.g, Lus10042728.g, Lus10023221.g, Lus10027853.g, Lus10037426.g,
Lus10023827.g, Lus10036786.g, Lus10014115.g, Lus10041395.g, Lus10001432.g, Lus10006678.g, Lus10027228.g, Lus10016595.g, Lus10002208.g, Lus10014712.g, Lus10017673.g, Lus10029711.g, Lus10037608.g, Lus10012003.g, Lus10026376.g, Lus10025960.g, Lus10039772.g, Lus10039780.g, Lus10035561.g, Lus10011283.g, Lus10011744.g, Lus10033959.g, Lus10039732.g, Lus10001999.g, Lus10037294.g,
Lus10039853.g, Lus10026097.g, Lus10010105.g, Lus10002920.g, Lus10005773.g, Lus10022363.g, Lus10008557.g, Lus10027176.g, Lus10036200.g, Lus10019540.g, Lus10002126.g, Lus10019247.g, Lus10003489.g, Lus10018263.g, Lus10034250.g, Lus10003915.g, Lus10031152.g, Lus10041373.g, Lus10038297.g, Lus10022225.g, Lus10028340.g, Lus10030522.g, Lus10013056.g, Lus10027981.g, Lus10039699.g,
Lus10021871.g, Lus10004010.g, Lus10031223.g, Lus10004766.g, Lus10038026.g, Lus10010067.g, Lus10020468.g, Lus10001863.g, Lus10005083.g, Lus10029647.g, Lus10006384.g, Lus10035429.g, Lus10023204.g, Lus10039244.g, Lus10010838.g, Lus10000392.g, Lus10036662.g, Lus10023835.g, Lus10029121.g, Lus10023795.g, Lus10011976.g, Lus10041285.g, Lus10001159.g, Lus10041894.g, Lus10026010.g,
Lus10026131.g, Lus10016263.g, Lus10010539.g, Lus10038952.g, Lus10021945.g, Lus10030460.g, Lus10032663.g, Lus10008272.g, Lus10011278.g, Lus10041374.g, Lus10021872.g, Lus10034546.g, Lus10043017.g, Lus10019635.g, Lus10036787.g, Lus10033481.g, Lus10019327.g, Lus10016740.g, Lus10020249.g, Lus10029041.g, Lus10042200.g, Lus10016340.g, Lus10015984.g, Lus10007828.g, Lus10024676.g,
Lus10027490.g, Lus10016885.g, Lus10026999.g, Lus10018952.g, Lus10015463.g, Lus10032303.g, Lus10015559.g, Lus10020998.g, Lus10004223.g, Lus10029681.g, Lus10038638.g, Lus10008572.g, Lus10019297.g, Lus10040183.g, Lus10033568.g, Lus10014030.g, Lus10013261.g, Lus10004579.g, Lus10019561.g, Lus10031620.g, Lus10039295.g, Lus10012035.g, Lus10035446.g, Lus10019573.g, Lus10005420.g,
Lus10002021.g, Lus10032543.g, Lus10008511.g, Lus10006348.g, Lus10014384.g, Lus10014482.g, Lus10006249.g, Lus10026775.g, Lus10021053.g, Lus10025817.g, Lus10026197.g, Lus10030784.g, Lus10016262.g, Lus10038284.g, Lus10016121.g, Lus10004011.g, Lus10004958.g, Lus10031968.g, Lus10011623.g, Lus10023323.g, Lus10019141.g, Lus10029223.g, Lus10008508.g, Lus10020241.g, Lus10029802.g,
Lus10018299.g, Lus10028668.g, Lus10024021.g, Lus10010709.g, Lus10037141.g, Lus10017233.g, Lus10035942.g, Lus10034287.g, Lus10040059.g, Lus10026017.g, Lus10018621.g, Lus10014260.g, Lus10000813.g, Lus10024721.g, Lus10019367.g, Lus10029212.g, Lus10023074.g, Lus10006952.g, Lus10022591.g, Lus10037753.g, Lus10020585.g, Lus10016707.g, Lus10014220.g, Lus10000726.g, Lus10042189.g,
Lus10011134.g, Lus10014110.g, Lus10022737.g, Lus10018374.g, Lus10018289.g, Lus10033648.g, Lus10017692.g, Lus10027092.g, Lus10018618.g, Lus10029639.g, Lus10019948.g, Lus10036193.g, Lus10002905.g, Lus10001775.g, Lus10022772.g, Lus10005850.g, Lus10038927.g, Lus10033514.g, Lus10041044.g, Lus10010605.g, Lus10001965.g, Lus10019159.g, Lus10021580.g, Lus10004355.g, Lus10030856.g,
Lus10043384.g, Lus10039879.g, Lus10018972.g, Lus10010873.g, Lus10011266.g, Lus10012975.g, Lus10018582.g, Lus10009156.g, Lus10040239.g, Lus10007051.g, Lus10005120.g, Lus10016494.g, Lus10009155.g, Lus10030743.g, Lus10038347.g
